Neuroactive ligand-receptor interaction - Perognathus longimembris pacificus (Pacific pocket mouse)
KEGG pathway plop04080
Organism: Perognathus longimembris pacificus (Pacific pocket mouse) (Eukaryotes > Animals > Mammals > Rodents)
Genes are placed on KEGG's reference pathway by orthology. The organism may not use every step.
Class: Environmental Information Processing > Signaling molecules and interaction

Interactions and regulation (reference wiring, genes placed by orthology)
  Acetylcholine activates Chrm1 group (Chrm1, Chrm2, Chrm3, Chrm4, Chrm5).
  L-Adrenaline/L-Noradrenaline activates Adra1a group (Adra1a, Adra1b, Adra1d, Adra2a, Adra2b, Adra2c, Adrb1, Adrb2, Adrb3, 125345209 [ADRA2B], 125345077 [ADRA2C]).
  Dopamine activates Drd1 group (Drd1, Drd2, Drd3, Drd4, Drd5).
  Ghrl activates Ghsr.
  Pomc activates Mc2r group (Mc2r, Mc3r, Mc4r, Mc5r).
  F2 group (F2, Plg, 125347237 [PRSS1_2_3], 125347238 [PRSS1_2_3], 125347239 [PRSS1_2_3], 125347240 [PRSS1_2_3], 125347243 [PRSS1_2_3], 125347244 [PRSS1_2_3], 125347245 [PRSS1_2_3], 125347246 [PRSS1_2_3], 125347247 [PRSS1_2_3], 125347249 [PRSS1_2_3], 125347250 [PRSS1_2_3], 125347251 [PRSS1_2_3], 125347253 [PRSS1_2_3], 125363504 [CTSG]) activates F2r group (F2r, F2rl1, F2rl2, F2rl3).
  Avp activates Avpr1a/Avpr1b/Avpr2.
  Anandamide/2-Arachidonoylglycerol activates Cnr1/Cnr2.
  2-Acetyl-1-alkyl-sn-glycero-3-phosphocholine activates Ptafr.
  Calcb group (Calcb, Adm, Iapp, 125362077 [CALC]) activates Calcr/Calcrl.
  Ucn/Ucn2/Ucn3 activates Crhr1/Crhr2.
  Calcitonin activates Calcr/Calcrl.
  Slurp2 group (Slurp2, Lypd6, Lypd6b, 125361025 [SLURP1], 125360892 [LYNX1]) activates Chrna1 group (Chrna1, Chrna2, Chrna3, Chrna6, Chrna7, Chrna9, Chrna10, Chrnb1, Chrnb2, Chrnb3, Chrnb4, Chrnd, Chrne, Chrng, 125368240 [CHRNA3], 125353959 [CHRNA4], 125353963 [CHRNA4], 125368241 [CHRNA5], 125368465 [CHRNA5]).
  N-Acetylaspartylglutamate activates Grin1 group (Grin1, Grin2a, Grin2b, Grin2c, Grin2d, Grin3a, Grin3b).
  4-Aminobutanoate activates Gabra6 group (Gabra6, Gabra1, Gabra3, Gabra4, Gabra2, Gabra5, Gabrb2, Gabrb1, Gabrb3, Gabrd, Gabre, Gabrg2, Gabrg1, Gabrg3, Gabrp, Gabrr3, Gabrr2, Gabrr1, Gabrq).
  Acetylcholine activates Chrna1 group.
  Serotonin activates Htr1f group (Htr1f, Htr1d, Htr1b, Htr1e, Htr1a, Htr2c, Htr2a, Htr2b, Htr4, Htr5a, Htr6, Htr7, 125344378 [HTR5], 125349362 [HTR5], 125351115 [HTR5], 125357900 [HTR5], 125364517 [HTR5], 125367572 [HTR5], 125368373 [HTR5]).
  Histamine activates Hrh1 group (Hrh1, Hrh2, Hrh3, Hrh4).
  Tyramine/Tryptamine/Octopamine activates Taar9 group (Taar9, Taar5, Taar1, 125357588 [TAAR], 125357589 [TAAR], 125357720 [TAAR], 125357723 [TAAR], 125357724 [TAAR], 125357725 [TAAR], 125357728 [TAAR], 125357729 [TAAR], 125357730 [TAAR]).
  Mln activates Mlnr.
  Npff/Npvf/125341046 [NPFF] activates Npffr1.
  Prlh activates Prlhr.
  Pmch activates Mchr1/Mchr2.
  Gnrh1/125353713 [GNRH] activates Gnrhr/125355513 [GNRHR].
  Trh activates Trhr.
  Gip activates Gipr.
  Gcg activates Gcgr.
  Gcg activates Glp1r/Glp2r.
  ATP/UTP/ADP activates P2rx1 group (P2rx1, P2rx2, P2rx3, P2rx4, P2rx5, P2rx7, P2rx6).
  L-Glutamate activates Gria1 group (Gria1, Gria2, Gria3, Gria4, Grik1, Grik2, Grik3, Grik4, Grik5, Grid1, Grid2, Grin1, Grin2a, Grin2b, Grin2c, Grin2d, Grin3a, Grin3b).
  L-Aspartate activates Gria1 group.
  L-Cysteate activates Gria1 group.
  L-Homocysteic acid activates Gria1 group.
  Apela activates Aplnr.
  Agt activates Agtr1/Agtr2.
  Apln activates Aplnr.
  Npy/Ppy activates Npy1r group (Npy1r, Npy2r, Npy5r, Gpr83, 125343513 [NPY4R], 125341756 [NPY6R], 125343084 [GPR83]).
  Nps activates Npsr1.
  Fshb/Cga activates Fshr.
  Lhb/Cga activates Lhcgr.
  Tshb/Cga activates Tshr.
  Gpha2/Gphb5 activates Tshr.
  Melatonin activates Mtnr1a/Mtnr1b/Gpr50.
  1-Acyl-sn-glycerol 3-phosphate activates Lpar4 group (Lpar4, Lpar1, Lpar2, Lpar3).
  Ghrh activates Ghrhr.
  Pth2/125361176 [PTH]/125362303 [PTH] activates Pth1r/Pth2r/125345113 [PTH1R].
  Adcyap1 activates Adcyap1r1.
  Glycine activates Glra1 group (Glra1, Glra2, Glra3, Glrb).
  beta-Alanine activates Glra1 group.
  Taurine activates Glra1 group.
  N-Arachidonyldopamine activates Trpv1.
  Nmb/Grp activates Nmbr/Grpr/Brs3.
  Kng1 activates Bdkrb1/Bdkrb2.
  Bombesin activates Nmbr/Grpr/Brs3.
  Nts activates Ntsr1/Ntsr2.
  Pomc/Pdyn activates Oprd1 group (Oprd1, Oprk1, Oprm1, Oprl1).
  Morphine activates Oprd1 group.
  Endomorphin-1/Endomorphin-2 activates Oprd1 group.
  Prostaglandin D2 activates Ptgdr.
  Prostaglandin E2 activates Ptger1 group (Ptger1, Ptger2, Ptger3, Ptger4).
  Sphingosine 1-phosphate/Sphinganine 1-phosphate activates S1pr1 group (S1pr1, S1pr3, S1pr2, S1pr4, S1pr5).
  Leukotriene B4 activates 125363604 [LTB4R1].
  Sct activates Sctr.
  Vip activates Vipr1/Vipr2.
  N-Oleoyldopamine activates Trpv1.
  Anandamide activates Trpv1.
  Porphyrin activates Tspo2/Tspo.
  Palmitoylethanolamide activates Trpv1.
  C5 activates C5ar1.
  Cck activates Cckar/Cckbr.
  Lipoxin A4 activates Fpr1/Fpr2.
  Oxt activates Oxtr.
  Sst activates Sstr1 group (Sstr1, Sstr2, Sstr3, Sstr4, Sstr5).
  Hcrt activates Hcrtr1/Hcrtr2.
  Prostaglandin F2alpha activates Ptgfr.
  Prostaglandin I2 activates Ptgir.
  Thromboxane A2 activates Tbxa2r.
  Agt activates 125357607 [MAS1].
  Rln3 group (Rln3, Insl3, Insl5, 125355481 [RLN1_2]) activates Rxfp1 group (Rxfp1, Rxfp2, Rxfp3, Rxfp4).
  L-Glutamate/L-Aspartate/L-Cysteate activates Grm1 group (Grm1, Grm2, Grm3, Grm4, Grm5, Grm6, Grm7, Grm8).
  Gh1 activates Ghr.
  Cortisol activates Nr3c1.
  Triiodothyronine/Thyroxine activates Thra/Thrb.
  Edn1/Edn3 activates Ednra/Ednrb.
  Gal activates Galr1/Galr2/Galr3.
  Spx activates Galr1/Galr2/Galr3.
  Tac1/Tac4 activates Tacr1.
  Tac1 activates Tacr2.
  Tac3 activates Tacr3.
  Adenosine activates Adora1/Adora2a/Adora2b.
  ATP/UTP/ADP activates P2ry2 group (P2ry2, P2ry1, P2ry4, P2ry6, Lpar6, Lpar4, Gpr35, 125343477 [P2RY10], 125343495 [P2RY10], 125342551 [P2RY14], 125342553 [P2RY13]).
  Leukotriene C4/Leukotriene D4/Leukotriene E4 activates Cysltr1/Cysltr2.
  4-Aminobutanoate activates Gabbr2/Gabbr1/Gpr156.
  Lep activates Lepr.
  Prl activates Prlr.
  Progesterone activates Pgrmc2/Pgrmc1.
  Progesterone activates Paqr9.
  Progesterone activates Pgrmc2/Pgrmc1.

Genes
  125347237: cationic trypsin-3 [K01312; EC 3.4.21.4]
  125347238: anionic trypsin-2-like isoform X1 [K01312; EC 3.4.21.4]
  125347239: anionic trypsin-2 [K01312; EC 3.4.21.4]
  125347240: anionic trypsin-2-like isoform X1 [K01312; EC 3.4.21.4]
  125347243: anionic trypsin-2-like [K01312; EC 3.4.21.4]
  125347244: anionic trypsin-2-like [K01312; EC 3.4.21.4]
  125347245: serine protease 1-like [K01312; EC 3.4.21.4]
  125347246: serine protease 1-like [K01312; EC 3.4.21.4]
  125347247: serine protease 1-like [K01312; EC 3.4.21.4]
  125347249: anionic trypsin-2-like [K01312; EC 3.4.21.4]
  125347250: anionic trypsin-2-like [K01312; EC 3.4.21.4]
  125347251: anionic trypsin-2-like [K01312; EC 3.4.21.4]
  125347253: anionic trypsin-2-like [K01312; EC 3.4.21.4]
  F2 (125362150): prothrombin [K01313; EC 3.4.21.5]
  Plg (125357469): plasminogen [K01315; EC 3.4.21.7]
  125363504: cathepsin G [K01319; EC 3.4.21.20]
  Kng1 (125351899): kininogen-1 isoform X1 [K03898]
  F2r (125367653): proteinase-activated receptor 1 [K03914]
  Bdkrb1 (125363240): B1 bradykinin receptor [K03915]
  Bdkrb2 (125363290): B2 bradykinin receptor [K03916]
  C3 (125348555): complement C3 [K03990]
  C5 (125347839): complement component 5 [K03994]
  C5ar1 (125338961): C5a anaphylatoxin chemotactic receptor 1 [K04010]
  Chrm1 (125361709): muscarinic acetylcholine receptor M1 [K04129]
  Chrm2 (125345881): muscarinic acetylcholine receptor M2 [K04130]
  Chrm3 (125367130): LOW QUALITY PROTEIN: muscarinic acetylcholine receptor M3 [K04131]
  Chrm4 (125361214): muscarinic acetylcholine receptor M4 [K04132]
  Chrm5 (125340754): muscarinic acetylcholine receptor M5 [K04133]
  Adra1a (125339611): alpha-1A adrenergic receptor isoform X1 [K04135]
  Adra1b (125341903): alpha-1B adrenergic receptor [K04136]
  Adra1d (125353292): alpha-1D adrenergic receptor [K04137]
  Adra2a (125342700): alpha-2A adrenergic receptor [K04138]
  125345209: alpha-2B adrenergic receptor-like [K04139]
  Adra2b (125356059): alpha-2B adrenergic receptor [K04139]
  125345077: LOW QUALITY PROTEIN: alpha-2C adrenergic receptor-like [K04140]
  Adra2c (125364710): alpha-2C adrenergic receptor [K04140]
  Adrb1 (125342658): beta-1 adrenergic receptor [K04141]
  Adrb2 (125340074): beta-2 adrenergic receptor [K04142]
  Adrb3 (125339391): beta-3 adrenergic receptor [K04143]
  Drd1 (125342066): D(1A) dopamine receptor [K04144]
  Drd2 (125348042): D(2) dopamine receptor isoform X1 [K04145]
  Drd3 (125351292): LOW QUALITY PROTEIN: D(3) dopamine receptor [K04146]
  Drd4 (125361203): D(4) dopamine receptor [K04147]
  Hrh1 (125358137): histamine H1 receptor [K04149]
  Hrh2 (125342143): histamine H2 receptor isoform X1 [K04150]
  Hrh3 (125352425): LOW QUALITY PROTEIN: histamine H3 receptor [K04151]
  Hrh4 (125363970): histamine H4 receptor [K04152]
  Htr1f (125351249): 5-hydroxytryptamine receptor 1F [K04153]
  Htr1d (125354702): 5-hydroxytryptamine receptor 1D [K04153]
  Htr1b (125357631): 5-hydroxytryptamine receptor 1B [K04153]
  Htr1e (125357687): 5-hydroxytryptamine receptor 1E [K04153]
  Htr1a (125367728): 5-hydroxytryptamine receptor 1A [K04153]
  Htr2c (125343458): 5-hydroxytryptamine receptor 2C [K04157]
  Htr2a (125348270): 5-hydroxytryptamine receptor 2A [K04157]
  Htr2b (125350210): 5-hydroxytryptamine receptor 2B isoform X1 [K04157]
  Htr4 (125340179): 5-hydroxytryptamine receptor 4 [K04160]
  125344378: 5-hydroxytryptamine receptor 5B-like [K04161]
  Htr5a (125345719): 5-hydroxytryptamine receptor 5A [K04161]
  125349362: 5-hydroxytryptamine receptor 5B-like [K04161]
  125351115: 5-hydroxytryptamine receptor 5B-like [K04161]
  125357900: 5-hydroxytryptamine receptor 5B-like [K04161]
  125364517: LOW QUALITY PROTEIN: 5-hydroxytryptamine receptor 5B-like [K04161]
  125367572: LOW QUALITY PROTEIN: 5-hydroxytryptamine receptor 5B-like [K04161]
  125368373: 5-hydroxytryptamine receptor 5B-like [K04161]
  Htr6 (125354231): 5-hydroxytryptamine receptor 6 [K04162]
  Htr7 (125346289): 5-hydroxytryptamine receptor 7 isoform X1 [K04163]
  Agtr1 (125342450): type-1 angiotensin II receptor [K04166]
  Agtr2 (125344100): type-2 angiotensin II receptor [K04167]
  Nmbr (125357348): neuromedin-B receptor [K04168]
  Grpr (125343979): gastrin-releasing peptide receptor [K04169]
  Brs3 (125343991): bombesin receptor subtype-3 [K04170]
  Fpr1 (125339062): fMet-Leu-Phe receptor [K04172]
  Fpr2 (125339064): N-formyl peptide receptor 2 [K04173]
  Aplnr (125361890): apelin receptor [K04174]
  Cckar (125364789): cholecystokinin receptor type A [K04194]
  Cckbr (125361677): gastrin\/cholecystokinin type B receptor [K04195]
  Ednra (125341482): endothelin-1 receptor [K04197]
  Ednrb (125348184): endothelin receptor type B [K04198]
  Mc2r (125363960): adrenocorticotropic hormone receptor [K04200]
  Mc3r (125352418): melanocortin receptor 3 [K04201]
  Mc4r (125364033): melanocortin receptor 4 [K04202]
  Mc5r (125364081): melanocortin receptor 5 [K04203]
  Npy1r (125339591): neuropeptide Y receptor type 1 isoform X1 [K04204]
  Npy2r (125364842): neuropeptide Y receptor type 2 isoform X1 [K04205]
  125343513: neuropeptide Y receptor type 4-2-like [K04206]
  Npy5r (125339523): neuropeptide Y receptor type 5 isoform X1 [K04207]
  125341756: neuropeptide Y receptor type 6-like [K04208]
  125343084: probable G-protein coupled receptor 83 [K04210]
  Gpr83 (125350056): probable G-protein coupled receptor 83 isoform X1 [K04210]
  Ntsr1 (125352426): neurotensin receptor type 1 [K04211]
  Ntsr2 (125356012): LOW QUALITY PROTEIN: neurotensin receptor type 2 [K04212]
  Oprd1 (125354254): delta-type opioid receptor [K04213]
  Oprk1 (125360667): kappa-type opioid receptor [K04214]
  Oprm1 (125357427): mu-type opioid receptor isoform X1 [K04215]
  Oprl1 (125352429): nociceptin receptor isoform X1 [K04216]
  Sstr1 (125363373): somatostatin receptor type 1 [K04217]
  Sstr2 (125365272): somatostatin receptor type 2 [K04218]
  Sstr3 (125353743): somatostatin receptor type 3 [K04219]
  Sstr4 (125352308): somatostatin receptor type 4 [K04220]
  Sstr5 (125340778): somatostatin receptor type 5 [K04221]
  Tacr1 (125356878): substance-P receptor [K04222]
  Tacr2 (125346407): substance-K receptor [K04223]
  Tacr3 (125341623): neuromedin-K receptor [K04224]
  Avpr1a (125361799): vasopressin V1a receptor [K04226]
  Avpr1b (125359750): vasopressin V1b receptor [K04227]
  Avpr2 (125343836): vasopressin V2 receptor [K04228]
  Oxtr (125358124): oxytocin receptor [K04229]
  Galr1 (125364139): galanin receptor type 1 [K04230]
  Galr2 (125366304): LOW QUALITY PROTEIN: galanin receptor type 2 [K04231]
  Galr3 (125347232): galanin receptor type 3 [K04232]
  F2rl1 (125367749): proteinase-activated receptor 2 [K04234]
  F2rl2 (125367650): LOW QUALITY PROTEIN: proteinase-activated receptor 3 [K04235]
  F2rl3 (125348979): proteinase-activated receptor 4 [K04236]
  Hcrtr1 (125354259): orexin\/Hypocretin receptor type 1 [K04238]
  Hcrtr2 (125352164): orexin receptor type 2 [K04239]
  Npffr1 (125343975): neuropeptide FF receptor 1 [K04240]
  Uts2r (125366337): LOW QUALITY PROTEIN: urotensin-2 receptor [K04241]
  Fshr (125356900): follicle-stimulating hormone receptor [K04247]
  Lhcgr (125355991): lutropin-choriogonadotropic hormone receptor [K04248]
  Tshr (125363332): thyrotropin receptor [K04249]
  Ptger1 (125348805): prostaglandin E2 receptor EP1 subtype [K04258]
  Ptger2 (125363313): prostaglandin E2 receptor EP2 subtype [K04259]
  Ptger3 (125355299): prostaglandin E2 receptor EP3 subtype [K04260]
  Ptger4 (125367626): prostaglandin E2 receptor EP4 subtype [K04261]
  Ptgfr (125355332): prostaglandin F2-alpha receptor isoform X1 [K04262]
  Ptgir (125338800): prostacyclin receptor [K04263]
  Tbxa2r (125348649): thromboxane A2 receptor [K04264]
  Adora1 (125359648): adenosine receptor A1 [K04265]
  Adora2a (125349407): adenosine receptor A2a [K04266]
  Adora2b (125366199): adenosine receptor A2b [K04267]
  P2ry2 (125362027): P2Y purinoceptor 2 [K04269]
  P2ry1 (125351352): P2Y purinoceptor 1 [K04270]
  P2ry4 (125343075): P2Y purinoceptor 4 [K04271]
  P2ry6 (125361643): P2Y purinoceptor 6 [K04272]
  Lpar6 (125348279): LOW QUALITY PROTEIN: lysophosphatidic acid receptor 6 [K04273]
  125343477: putative P2Y purinoceptor 10 [K04274]
  125343495: putative P2Y purinoceptor 10 [K04274]
  Lpar4 (125343970): lysophosphatidic acid receptor 4 [K04275]
  Gpr35 (125349878): G-protein coupled receptor 35 [K04276]
  Cnr1 (125357142): cannabinoid receptor 1 [K04277]
  Cnr2 (125354244): cannabinoid receptor 2 [K04278]
  Ptafr (125354803): platelet-activating factor receptor [K04279]
  125355513: gonadotropin-releasing hormone II receptor-like isoform X1 [K04280]
  Gnrhr (125364397): gonadotropin-releasing hormone receptor isoform X1 [K04280]
  Trhr (125360809): thyrotropin-releasing hormone receptor [K04282]
  Ghsr (125351973): growth hormone secretagogue receptor type 1 [K04284]
  Mtnr1a (125339639): melatonin receptor type 1A [K04285]
  Mtnr1b (125350893): melatonin receptor type 1B [K04286]
  Gpr50 (125344083): melatonin-related receptor [K04287]
  S1pr1 (125355609): sphingosine 1-phosphate receptor 1 [K04288]
  Lpar1 (125346394): lysophosphatidic acid receptor 1 [K04289]
  S1pr3 (125346027): sphingosine 1-phosphate receptor 3 [K04290]
  Lpar2 (125347962): lysophosphatidic acid receptor 2 [K04291]
  S1pr2 (125348760): sphingosine 1-phosphate receptor 2 [K04292]
  S1pr4 (125348646): sphingosine 1-phosphate receptor 4 [K04293]
  Lpar3 (125355349): lysophosphatidic acid receptor 3 isoform X1 [K04294]
  S1pr5 (125348754): sphingosine 1-phosphate receptor 5 [K04295]
  125363604: leukotriene B4 receptor 1-like [K04296]
  125342551: P2Y purinoceptor 14-like isoform X1 [K04299]
  125357607: proto-oncogene Mas-like [K04303]
  Rxfp1 (125365050): relaxin receptor 1 [K04306]
  Rxfp2 (125347609): relaxin receptor 2 [K04307]
  Prlhr (125342604): prolactin-releasing peptide receptor [K04314]
  Mchr1 (125345274): melanin-concentrating hormone receptor 1 [K04320]
  Cysltr1 (125344104): cysteinyl leukotriene receptor 1 [K04322]
  Cysltr2 (125347878): cysteinyl leukotriene receptor 2 [K04323]
  Ptgdr (125363284): prostaglandin D2 receptor [K04332]
  Calcr (125347010): calcitonin receptor isoform X1 [K04576]
  Calcrl (125350483): calcitonin gene-related peptide type 1 receptor [K04577]
  Crhr1 (125366289): corticotropin-releasing factor receptor 1 [K04578]
  Crhr2 (125345758): corticotropin-releasing factor receptor 2 isoform X1 [K04579]
  Gipr (125338624): gastric inhibitory polypeptide receptor [K04580]
  Glp1r (125352178): glucagon-like peptide 1 receptor [K04581]
  Glp2r (125365746): glucagon-like peptide 2 receptor [K04582]
  Gcgr (125366326): LOW QUALITY PROTEIN: glucagon receptor [K04583]
  Ghrhr (125345757): growth hormone-releasing hormone receptor [K04584]
  Pth1r (125342288): LOW QUALITY PROTEIN: parathyroid hormone/parathyroid hormone-related peptide receptor [K04585]
  125345113: LOW QUALITY PROTEIN: parathyroid hormone\/parathyroid hormone-related peptide receptor-like [K04585]
  Pth2r (125349920): parathyroid hormone 2 receptor [K04586]
  Adcyap1r1 (125346726): pituitary adenylate cyclase-activating polypeptide type I receptor isoform X1 [K04587]
  Sctr (125367936): secretin receptor isoform X1 [K04588]
  Vipr1 (125342507): vasoactive intestinal polypeptide receptor 1 isoform X1 [K04589]
  Vipr2 (125347365): vasoactive intestinal polypeptide receptor 2 [K04590]
  Grm1 (125357375): metabotropic glutamate receptor 1 isoform X1 [K04603]
  Grm5 (125361415): metabotropic glutamate receptor 5 isoform X1 [K04604]
  Grm2 (125342388): metabotropic glutamate receptor 2 [K04605]
  Grm3 (125345825): metabotropic glutamate receptor 3 [K04606]
  Grm4 (125352686): metabotropic glutamate receptor 4 isoform X1 [K04607]
  Grm6 (125341810): metabotropic glutamate receptor 6 [K04608]
  Grm7 (125358771): metabotropic glutamate receptor 7 isoform X1 [K04609]
  Grm8 (125347095): metabotropic glutamate receptor 8 isoform X1 [K04610]
  Gabbr2 (125345678): gamma-aminobutyric acid type B receptor subunit 2 [K04615]
  Gabbr1 (125352841): gamma-aminobutyric acid type B receptor subunit 1 isoform X1 [K04615]
  Gpr156 (125351296): probable G-protein coupled receptor 156 isoform X1 [K04617]
  Chrna1 (125349978): acetylcholine receptor subunit alpha isoform X1 [K04803]
  Chrna2 (125339628): neuronal acetylcholine receptor subunit alpha-2 [K04804]
  125368240: neuronal acetylcholine receptor subunit alpha-3-like [K04805]
  Chrna3 (125368466): neuronal acetylcholine receptor subunit alpha-3 isoform X1 [K04805]
  125353959: neuronal acetylcholine receptor subunit alpha-4-like isoform X1 [K04806]
  125353963: neuronal acetylcholine receptor subunit alpha-4-like [K04806]
  125368241: neuronal acetylcholine receptor subunit alpha-5-like [K04807]
  125368465: neuronal acetylcholine receptor subunit alpha-5-like [K04807]
  Chrna6 (125339467): neuronal acetylcholine receptor subunit alpha-6 isoform X1 [K04808]
  Chrna7 (125368385): neuronal acetylcholine receptor subunit alpha-7 [K04809]
  Chrna9 (125364519): neuronal acetylcholine receptor subunit alpha-9 [K04810]
  Chrna10 (125361934): neuronal acetylcholine receptor subunit alpha-10 [K04811]
  Chrnb1 (125366082): acetylcholine receptor subunit beta [K04812]
  Chrnb2 (125360249): neuronal acetylcholine receptor subunit beta-2 [K04813]
  Chrnb3 (125339379): neuronal acetylcholine receptor subunit beta-3 [K04814]
  Chrnb4 (125368242): LOW QUALITY PROTEIN: neuronal acetylcholine receptor subunit beta-4 [K04815]
  Chrnd (125350191): acetylcholine receptor subunit delta [K04816]
  Chrne (125366436): acetylcholine receptor subunit epsilon [K04817]
  Chrng (125350103): acetylcholine receptor subunit gamma [K04818]
  125357588: trace amine-associated receptor 7a-like [K05051]
  125357589: LOW QUALITY PROTEIN: trace amine-associated receptor 7a-like [K05051]
  Taar9 (125357719): trace amine-associated receptor 9 [K05051]
  125357720: trace amine-associated receptor 8b-like [K05051]
  125357723: trace amine-associated receptor 8b-like [K05051]
  125357724: trace amine-associated receptor 7a-like [K05051]
  125357725: trace amine-associated receptor 6 [K05051]
  Taar5 (125357726): trace amine-associated receptor 5 [K05051]
  125357728: trace amine-associated receptor 4 [K05051]
  125357729: trace amine-associated receptor 3 [K05051]
  125357730: trace amine-associated receptor 2 [K05051]
  Taar1 (125357731): trace amine-associated receptor 1 [K05051]
  Nmur2 (125341801): neuromedin-U receptor 2 [K05053]
  Mchr2 (125357547): LOW QUALITY PROTEIN: melanin-concentrating hormone receptor 2 [K05054]
  Lepr (125355269): leptin receptor isoform X1 [K05062]
  Ghr (125367503): growth hormone receptor [K05080]
  Prlr (125367681): prolactin receptor [K05081]
  Gabra6 (125341910): gamma-aminobutyric acid receptor subunit alpha-6 isoform X1 [K05175]
  Gabra1 (125342115): gamma-aminobutyric acid receptor subunit alpha-1 [K05175]
  Gabra3 (125343515): gamma-aminobutyric acid receptor subunit alpha-3 [K05175]
  Gabra4 (125364802): gamma-aminobutyric acid receptor subunit alpha-4 isoform X1 [K05175]
  Gabra2 (125364831): gamma-aminobutyric acid receptor subunit alpha-2 isoform X1 [K05175]
  Gabra5 (125368217): gamma-aminobutyric acid receptor subunit alpha-5 [K05175]
  Gabrb2 (125341862): gamma-aminobutyric acid receptor subunit beta-2 [K05181]
  Gabrb1 (125364759): gamma-aminobutyric acid receptor subunit beta-1 [K05181]
  Gabrb3 (125368372): gamma-aminobutyric acid receptor subunit beta-3 isoform X1 [K05181]
  Gabrd (125354208): LOW QUALITY PROTEIN: gamma-aminobutyric acid receptor subunit delta [K05184]
  Gabre (125343882): gamma-aminobutyric acid receptor subunit epsilon [K05185]
  Gabrg2 (125341850): gamma-aminobutyric acid receptor subunit gamma-2 isoform X1 [K05186]
  Gabrg1 (125364574): gamma-aminobutyric acid receptor subunit gamma-1 [K05186]
  Gabrg3 (125368301): gamma-aminobutyric acid receptor subunit gamma-3 [K05186]
  Gabrp (125341914): gamma-aminobutyric acid receptor subunit pi [K05189]
  Gabrr3 (125351251): gamma-aminobutyric acid receptor subunit rho-3 [K05190]
  Gabrr2 (125357137): gamma-aminobutyric acid receptor subunit rho-2 [K05190]
  Gabrr1 (125357660): gamma-aminobutyric acid receptor subunit rho-1 isoform X1 [K05190]
  Gabrq (125343663): gamma-aminobutyric acid receptor subunit theta isoform X1 [K05192]
  Glra1 (125342127): LOW QUALITY PROTEIN: glycine receptor subunit alpha-1 [K05193]
  Glra2 (125343621): glycine receptor subunit alpha-2 isoform X1 [K05194]
  Glra3 (125339445): glycine receptor subunit alpha-3 isoform X1 [K05195]
  Glrb (125364821): glycine receptor subunit beta [K05196]
  Gria1 (125342068): glutamate receptor 1 isoform X1 [K05197]
  Gria2 (125364392): glutamate receptor 2 isoform X1 [K05198]
  Gria3 (125343874): glutamate receptor 3 isoform X1 [K05199]
  Gria4 (125349535): glutamate receptor 4 isoform X1 [K05200]
  Grik1 (125351521): glutamate receptor ionotropic, kainate 1 isoform X1 [K05201]
  Grik2 (125357099): glutamate receptor ionotropic, kainate 2 isoform X1 [K05202]
  Grik3 (125354929): glutamate receptor ionotropic, kainate 3 [K05203]
  Grik4 (125349666): glutamate receptor ionotropic, kainate 4 [K05204]
  Grik5 (125338572): LOW QUALITY PROTEIN: glutamate receptor ionotropic, kainate 5 [K05205]
  Grid1 (125346533): glutamate receptor ionotropic, delta-1 [K05206]
  Grid2 (125341589): glutamate receptor ionotropic, delta-2 isoform X1 [K05207]
  Grin1 (125356476): glutamate receptor ionotropic, NMDA 1 isoform X1 [K05208]
  Grin2a (125340649): glutamate receptor ionotropic, NMDA 2A [K05209]
  Grin2b (125342738): glutamate receptor ionotropic, NMDA 2B [K05210]
  Grin2c (125366085): glutamate receptor ionotropic, NMDA 2C [K05211]
  Grin2d (125338675): glutamate receptor ionotropic, NMDA 2D [K05212]
  Grin3a (125346104): glutamate receptor ionotropic, NMDA 3A [K05213]
  Grin3b (125348522): glutamate receptor ionotropic, NMDA 3B [K05214]
  P2rx1 (125365499): P2X purinoceptor 1 [K05215]
  P2rx2 (125347991): P2X purinoceptor 2 isoform X1 [K05216]
  P2rx3 (125362758): P2X purinoceptor 3 isoform X1 [K05217]
  P2rx4 (125349144): P2X purinoceptor 4 [K05218]
  P2rx5 (125365487): P2X purinoceptor 5 [K05219]
  P2rx7 (125349142): LOW QUALITY PROTEIN: P2X purinoceptor 7 [K05220]
  P2rx6 (125349349): P2X purinoceptor 6 isoform X1 [K05221]
  Trpv1 (125366359): transient receptor potential cation channel subfamily V member 1 [K05222]
  Nmb (125368378): neuromedin B [K05223]
  Grp (125364050): gastrin-releasing peptide [K05224]
  Apln (125344101): apelin [K05225]
  Cck (125342512): cholecystokinin [K05226]
  Edn3 (125353768): endothelin-3 [K05227]
  Pomc (125356932): proopiomelanocortin [K05228]
  Pmch (125359465): pro-melanin-concentrating hormone [K05229]
  Npy (125345789): neuropeptide Y [K05232]
  Ppy (125366406): pancreatic polypeptide [K05234]
  Nts (125353897): neurotensin [K05235]
  Sst (125351315): somatostatin [K05237]
  Tac1 (125345843): tachykinin 1 [K05239]
  Tac3 (125354330): tachykinin 3 [K05240]
  Tac4 (125366256): tachykinin 4 [K05241]
  Avp (125352333): vasopressin-neurophysin 2-copeptin [K05242]
  Oxt (125352335): oxytocin-neurophysin 1 [K05243]
  Gal (125361346): galanin [K05244]
  Hcrt (125366273): hypocretin (orexin) neuropeptide [K05246]
  125341046: neuropeptide FF-amide peptide [K05247]
  Npff (125363992): neuropeptide FF-amide peptide [K05247]
  Fshb (125362187): follitropin subunit beta [K05250]
  Tshb (125355732): thyrotropin subunit beta [K05251]
  Gnrh1 (125339732): gonadotropin-releasing hormone [K05252]
  125353713: gonadotropin-releasing hormone [K05252]
  Trh (125358510): thyrotropin-releasing hormone [K05253]
  Ghrl (125358804): ghrelin [K05254]
  Ucn2 (125342304): urocortin 2/3 [K05257]
  Ucn3 (125367103): urocortin 2/3 [K05257]
  Gip (125365871): gastric inhibitory polypeptide [K05258]
  Gcg (125350000): glucagon [K05259]
  Ghrh (125353742): growth hormone-releasing hormone [K05260]
  125361176: parathyroid hormone [K05261]
  125362303: parathyroid hormone [K05261]
  Adcyap1 (125364177): pituitary adenylate cyclase-activating polypeptide [K05262]
  Sct (125362659): secretin [K05263]
  Vip (125357419): vasoactive intestinal peptide [K05264]
  Mln (125352184): motilin [K05265]
  Mlnr (125347584): motilin receptor [K05266]
  Npbwr1 (125360633): neuropeptides B\/W receptor type 1 [K05268]
  Prlh (125350153): prolactin-releasing peptide [K05269]
  Lep (125347107): leptin [K05424]
  Gh1 (125366293): somatotropin [K05438]
  Prl (125352248): prolactin [K05439]
  Thra (125366171): thyroid hormone receptor alpha [K05547]
  Tspo2 (125352614): LOW QUALITY PROTEIN: translocator protein 2 [K05770]
  Tspo (125357376): translocator protein [K05770]
  Nr3c1 (125340048): glucocorticoid receptor isoform X1 [K05771]
  Drd5 (125364794): D(1B) dopamine receptor [K05840]
  Iapp (125342731): islet amyloid polypeptide [K08039]
  Thrb (125358664): thyroid hormone receptor beta isoform X1 [K08362]
  Kiss1r (125348528): kiSS-1 receptor [K08374]
  Npsr1 (125344799): neuropeptide S receptor [K08376]
  Npbwr2 (125353792): neuropeptides B\/W receptor type 2 [K08377]
  Qrfpr (125341550): pyroglutamylated RF-amide peptide receptor [K08378]
  125342553: P2Y purinoceptor 13-like [K08388]
  Rxfp3 (125367798): relaxin-3 receptor 1 [K08397]
  Rxfp4 (125359728): relaxin-3 receptor 2 [K08398]
  Lhb (125338873): lutropin subunit beta [K08521]
  Cga (125357664): glycoprotein hormones alpha chain [K08522]
  Agt (125367128): angiotensinogen [K09821]
  125362077: calcitonin [K12332]
  Calcb (125362205): calcitonin [K12332]
  Adm (125362252): adrenomedullin [K12333]
  Pdyn (125353718): proenkephalin B (prodynorphin) [K15840]
  Edn1 (125353026): endothelin-1 [K16366]
  Pgrmc2 (125341693): membrane-associated progesterone receptor component 2 [K17278]
  Pgrmc1 (125343641): membrane-associated progesterone receptor component 1 [K17278]
  125355481: relaxin 1/2 [K21998]
  Insl3 (125347716): insulin-like 3 [K21999]
  Rln3 (125348841): relaxin 3 [K22000]
  Insl5 (125354318): insulin-like 5 [K22001]
  Ucn (125356639): urocortin [K23142]
  Pth2 (125367896): tuberoinfundibular peptide of 39 residues [K23143]
  125361025: secreted Ly-6/uPAR-related protein 1 [K23681]
  Slurp2 (125360893): secreted Ly-6/uPAR-related protein 2 [K23682]
  Apela (125339593): apelin receptor early endogenous ligand [K25355]
  Lypd6 (125350688): Ly-6/uPAR domain-containing protein 6 [K25367]
  Lypd6b (125350690): Ly-6/uPAR domain-containing protein 6B [K25368]
  125360892: Ly-6/neurotoxin-like protein 1 [K25369]
  Gpha2 (125361733): glycoprotein hormone alpha-2 [K25483]
  Gphb5 (125363396): glycoprotein hormone beta-5 [K25484]
  Nps (125343599): neuropeptide S [K25691]
  Npvf (125345019): pro-FMRFamide-related neuropeptide VF [K25692]
  Spx (125342729): spexin [K25694]
  Paqr9 (125342314): membrane progestin receptor epsilon [K26170]
  Ogfr (125344924): LOW QUALITY PROTEIN: opioid growth factor receptor [K27951]
  Ogfrl1 (125357170): opioid growth factor receptor-like protein 1 isoform X1 [K27951]
